L-methionine biosynthesis via de novo pathway in Terrisporobacter othiniensis

Class: Amino-acid biosynthesis. Proteins placed by automatic annotation (unreviewed entries).

Sub-pathway: L-homoserine from L-aspartate
Step 1 of 3: aspartate kinase (EC 2.7.2.4). Genes: QX51_12745 (A0A0B3W2R8), QX51_09735 (A0A0B3WRJ4)
  L-aspartate + ATP = 4-phospho-L-aspartate + ADP [RHEA:23776]
Step 2 of 3: aspartate-semialdehyde dehydrogenase (EC 1.2.1.11). Genes: asd (QX51_06980, A0A0B3WSM9)
  L-aspartate 4-semialdehyde + phosphate + NADP(+) = 4-phospho-L-aspartate + NADPH + H(+) [RHEA:24284]
Step 3 of 3: homoserine dehydrogenase (EC 1.1.1.3). Genes: QX51_10775 (A0A0B3VVU5), QX51_00760 (A0A0B3W0X9)
  L-homoserine + NADP(+) = L-aspartate 4-semialdehyde + NADPH + H(+) [RHEA:15761]

Sub-pathway: L-methionine from L-homocysteine (MetH route)
Step 1 of 1: methionine synthase (EC 2.1.1.13). Genes: QX51_11225 (A0A0B3VWI3)
  (6S)-5-methyl-5,6,7,8-tetrahydrofolate + L-homocysteine = (6S)-5,6,7,8-tetrahydrofolate + L-methionine [RHEA:11172]

Sub-pathway: O-acetyl-L-homoserine from L-homoserine
Step 1 of 1: homoserine O-acetyltransferase (EC 2.3.1.31). Genes: metAA (QX51_16630, A0A0B3VSX5)
  L-homoserine + acetyl-CoA = O-acetyl-L-homoserine + CoA [RHEA:13701]
